Molybdopterin biosynthesis in Cytophaga hutchinsonii ATCC 33406

Genome GCF_000014145.1 (Bacteroidota); 8 of 12 orthologous groups present.

- MoaA, GTP 3',8-cyclase MoaA (COG2896; EC 4.1.99.22): CHU_RS06435 (WP_011584709.1, 317 aa)
- MoaC, Molybdenum cofactor biosynthesis enzyme MoaC (COG0315; EC 4.6.1.17): CHU_RS06475 (WP_011584717.1, 315 aa)
- MoaE, Molybdopterin synthase catalytic subunit MoaE (COG0314; EC 2.8.1.12): CHU_RS06445 (WP_011584711.1, 154 aa)
- MoaD, Molybdopterin synthase sulfur carrier subunit MoaD (COG1977; EC 2.8.1.12): CHU_RS06440 (WP_011584710.1, 78 aa)
- MobA, Molybdopterin-guanine dinucleotide biosynthesis protein A (COG0746; EC 2.7.7.77): CHU_RS06455 (WP_011584713.1, 208 aa)
- ThiF, Molybdopterin biosynthesis adenylyltransferase (COG0476; EC 2.7.7.80): CHU_RS01275 (WP_011583653.1, 345 aa)
- MoeA, Molybdopterin Mo-transferase (COG0303; EC 2.10.1.1): CHU_RS06470 (WP_011584716.1, 397 aa)
- MoaB, Molybdopterin adenylyltransferase MoaB/MogA (COG0521; EC 2.7.7.75): CHU_RS06475 (WP_011584717.1, 315 aa)
Not found in this genome: ModA (COG0725), ModB (COG4149), ModC (COG4148), MobB (COG1763)
